Glycosylphosphatidylinositol-anchor biosynthesis in Pseudomonas arsenicoxydans

Class: Glycolipid biosynthesis. Proteins placed by automatic annotation (unreviewed entries).

Other members. Genes: CUN61_02405 (A0A4P6FVI3)
